EMBL GEMs Rickettsia bellii RML369 C: Galactose metabolism
Organism: Rickettsia bellii RML369 C
3 reactions.
The model file names no subsystems; reactions are grouped by the subsystem or pathway that their identifiers have in BiGG, VMH, KEGG or MetaCyc, so a group may be only a fragment of its pathway.

- Alpha-D-Galactose 1-phosphate + H+ + UTP <-> Diphosphate + UDPgalactose in the cytosol. Galactose 1 phosphate uridylyltransferase (EC 2.7.7.64), no gene assigned.
- H2O + Tryptophanyl-beta-D-glucuronide -> D-Glucuronate + H+ + L-Tryptophan in the cytosol. Beta-glucuronidase (tryptophanyl), no gene assigned.
- L-Tryptophan + UDP-D-glucuronate <-> UDP + Tryptophanyl-beta-D-glucuronide in the cytosol. Glucuronosyltransferase (tryptophanyl), no gene assigned.